A KEGG organism pathway
Organism: Paracidovorax citrulli (Prokaryotes > Bacteria > Betaproteobacteria > Paracidovorax)
Genes are placed on KEGG's reference pathway by orthology. The organism may not use every step.

[Reaction sequence 1]
(1) D-Fructose 6-phosphate <=> D-Mannose 6-phosphate. D-Mannose 6-phosphate <=> D-Fructose 6-phosphate (R00772, EC 5.3.1.8). Catalysed by mannose-1-phosphate guanylyltransferase / mannose-6-phosphate isomerase: Aave_0948.
(2) D-Mannose 6-phosphate <=> D-Mannose 1-phosphate (R01818, EC 5.4.2.8). Catalysed by phosphomannomutase: Aave_2822.
(3) D-Mannose 1-phosphate => GDP-mannose. GTP + D-Mannose 1-phosphate <=> Diphosphate + GDP-mannose (R00885, EC 2.7.7.13). Catalysed by mannose-1-phosphate guanylyltransferase / mannose-6-phosphate isomerase: Aave_0948.

[Further reactions]
- D-Fructose 1,6-bisphosphate => D-Fructose 6-phosphate. D-Fructose 1,6-bisphosphate + H2O <=> D-Fructose 6-phosphate + Orthophosphate (R00762, EC 3.1.3.11). Catalysed by fructose-1,6-bisphosphatase I: Aave_1843.
- D-Fructose 1,6-bisphosphate <=> D-Glyceraldehyde 3-phosphate. D-Fructose 1,6-bisphosphate <=> Glycerone phosphate + D-Glyceraldehyde 3-phosphate (R01068, EC 4.1.2.13). Catalysed by fructose-bisphosphate aldolase, class II: Aave_4576.
- D-Glyceraldehyde 3-phosphate <=> Glycerone phosphate (R01015, EC 5.3.1.1). Catalysed by triosephosphate isomerase (TIM): Aave_1261.
- D-Fructose 1-phosphate <=> Glycerone phosphate + D-Glyceraldehyde (R02568, EC 4.1.2.13). Catalysed by fructose-bisphosphate aldolase, class II: Aave_4576.
- D-Fructose 1-phosphate => D-Fructose 1,6-bisphosphate. ATP + D-Fructose 1-phosphate <=> ADP + D-Fructose 1,6-bisphosphate (R13203, EC 2.7.1.56). Catalysed by 1-phosphofructokinase: Aave_4251.
- D-Fructose => D-Fructose 1-phosphate. Protein N(pi)-phospho-L-histidine + D-Fructose <=> Protein histidine + D-Fructose 1-phosphate (R03232, EC 2.7.1.202). Catalysed by fructose PTS system EIIBC or EIIC component: Aave_4250.
- D-Mannose => D-Mannose 6-phosphate. Protein N(pi)-phospho-L-histidine + D-Mannose <=> Protein histidine + D-Mannose 6-phosphate (R02630, EC 2.7.1.191). Catalysed by mannose PTS system EIIA component: Aave_0352.
- 2,4-Diketo-3-deoxy-L-fuconate => (S)-Lactate. 2,4-Diketo-3-deoxy-L-fuconate + H2O <=> (S)-Lactate + Pyruvate (R10691, EC 3.7.1.26). Catalysed by 2,4-didehydro-3-deoxy-L-rhamnonate hydrolase: Aave_3875.
- 2-Dehydro-3-deoxy-L-fuconate => 2,4-Diketo-3-deoxy-L-fuconate. 2-Dehydro-3-deoxy-L-fuconate + NAD+ <=> 2,4-Diketo-3-deoxy-L-fuconate + NADH + H+ (R10690, EC 1.1.1.434). Catalysed by 2-dehydro-3-deoxy-L-fuconate 4-dehydrogenase: Aave_3876.

The pathway described above: Fructose and mannose metabolism - Paracidovorax citrulli
KEGG pathway aav00051
Class: Metabolism > Carbohydrate metabolism

[Modules complete in this genome]
- GDP-Man biosynthesis, Fru-6P => GDP-Man (M01000)
